L-cysteine biosynthesis in Natrinema pallidum

Class: Amino-acid biosynthesis. Proteins placed by automatic annotation (unreviewed entries).

Sub-pathway: L-cysteine from L-serine
Step 1 of 2: serine O-acetyltransferase (EC 2.3.1.30). Genes: cysE (FGF80_17260, A0A4P9TIV6)
  L-serine + acetyl-CoA = O-acetyl-L-serine + CoA [RHEA:24560]
